A KEGG organism pathway
Organism: Cyanobacterium endosymbiont of Rhopalodia gibberula (Prokaryotes > Bacteria > Cyanobacteriota > unclassified Cyanobacteria)
Projected from a reference pathway through KEGG orthologs, so not all of it need apply to this organism.

Genes
  recJ2 (RGRSB_0054): ssDNA-specific exonuclease RecJ [K07462; EC 3.1.-.-]
  recJ1 (RGRSB_0395): ssDNA-specific exonuclease RecJ [K07462; EC 3.1.-.-]
  ssb (RGRSB_1762): single-stranded DNA-binding protein [K03111]
  ycf41 (RGRSB_1875): putative YCF41 [K03111]
  recF (RGRSB_1803): recombination protein F [K03629]
  recO (RGRSB_0426): DNA repair protein RecO [K03584]
  recR (RGRSB_0944): recombination protein RecR [K06187]
  recA (RGRSB_1889): recombinase A [K03553]
  ruvA (RGRSB_1431): Holliday junction DNA helicase RuvA [K03550]
  ruvB (RGRSB_0889): Holliday junction DNA helicase RuvB [K03551; EC 5.6.2.4]
  ruvC (RGRSB_1886): Holliday junction resolvase [K01159; EC 3.1.21.10]
  recG (RGRSB_1827): ATP-dependent DNA helicase RecG [K03655; EC 5.6.2.4]
  dnaE1 (RGRSB_0798): DNA polymerase III subunit alpha [K02337; EC 2.7.7.7]
  dnaE2 (RGRSB_0492): DNA polymerase III subunit alpha [K02337; EC 2.7.7.7]
  dnaN (RGRSB_1033): DNA polymerase III subunit beta [K02338; EC 2.7.7.7]
  dnaX (RGRSB_0747): DNA polymerase III subunits gamma and tau [K02343; EC 2.7.7.7]
  RGRSB_0667: DNA polymerase III subunit delta [K02340; EC 2.7.7.7]
  holB (RGRSB_1029): DNA polymerase III subunit delta' [K02341; EC 2.7.7.7]
  priA (RGRSB_0209): primosome assembly protein PriA [K04066; EC 5.6.2.4]

This pathway is Homologous recombination - Cyanobacterium endosymbiont of Rhopalodia gibberula.
KEGG pathway cer03440
Class: Genetic Information Processing > Replication and repair
